MapMan bin: Solute transport > channels > MCU calcium uniporter complex
Species: Erigeron canadensis
Database: MapMan bin assignment (PLAZA 5.0)
Identifier: 24.3.15
Parent bin: Solute transport > channels
Child terms with annotated genes: Solute transport > channels > MCU calcium uniporter complex > channel component MCU (7); Solute transport > channels > MCU calcium uniporter complex > regulator component MICU (2)

Solute transport > channels > MCU calcium uniporter complex > channel component MCU (7):
ECA232G0135, ECA232G3013, ECA236G0941, ECA238G3416, ECA246G1126, ECA247G3104, ECA248G3479

Solute transport > channels > MCU calcium uniporter complex > regulator component MICU (2):
ECA246G0827, ECA240G0662
